GDP-alpha-D-mannose biosynthesis in Pseudomonas frederiksbergensis

Class: Nucleotide-sugar biosynthesis. Proteins placed by automatic annotation (unreviewed entries).

Sub-pathway: GDP-alpha-D-mannose from alpha-D-mannose 1-phosphate (GTP route)
Step 1 of 1: mannose-1-phosphate guanylyltransferase (EC 2.7.7.13); mannose-6-phosphate isomerase (EC 5.3.1.8). Genes: BLL42_13950 (A0A1J0ELI9), BK666_28770 (A0A423JMA2), BK666_01190 (A0A423KHW0)
  alpha-D-mannose 1-phosphate + GTP + H(+) = GDP-alpha-D-mannose + diphosphate [RHEA:15229]
  D-mannose 6-phosphate = D-fructose 6-phosphate [RHEA:12356]
